Pathway: Thiamine metabolism - Solidesulfovibrio magneticus
KEGG pathway dma00730
Organism: Solidesulfovibrio magneticus (Prokaryotes > Bacteria > Thermodesulfobacteriota > Solidesulfovibrio)
The steps and any description are KEGG's general ones. This genome's genes are matched to them by orthology.
Class: Metabolism > Metabolism of cofactors and vitamins

Thiamine biosynthesis, archaea, AIR (+ NAD+) => TMP/TPP (module M00896, complete in this genome)
1) Glycine + NAD+ => ADP-5-ethyl-4-methylthiazole-2-carboxylate. NAD+ + Glycine + Hydrogen sulfide <=> Nicotinamide + ADP-5-ethyl-4-methylthiazole-2-carboxylate + 3 H2O (R12026, EC 2.4.2.59). Catalysed by sulfide-dependent adenosine diphosphate thiazole synthase: DMR_31420.
2) ADP-5-ethyl-4-methylthiazole-2-carboxylate => 2-(2-Carboxy-4-methylthiazol-5-yl)ethyl phosphate. Reaction R10711. No gene is listed for this step.
3) New starting compound: Aminoimidazole ribotide => 4-Amino-2-methyl-5-(phosphooxymethyl)pyrimidine. Aminoimidazole ribotide + S-Adenosyl-L-methionine <=> 4-Amino-2-methyl-5-(phosphooxymethyl)pyrimidine + 5'-Deoxyadenosine + L-Methionine + Formate + CO (R03472, EC 4.1.99.17). Catalysed by phosphomethylpyrimidine synthase: thiC (DMR_31310).
4) 4-Amino-2-methyl-5-(phosphooxymethyl)pyrimidine => 4-Amino-5-hydroxymethyl-2-methylpyrimidine diphosphate. ATP + 4-Amino-2-methyl-5-(phosphooxymethyl)pyrimidine <=> ADP + 4-Amino-5-hydroxymethyl-2-methylpyrimidine diphosphate (R04509, EC 2.7.4.7). Catalysed by hydroxymethylpyrimidine/phosphomethylpyrimidine kinase: thiD (DMR_25260).
5) 4-Amino-5-hydroxymethyl-2-methylpyrimidine diphosphate + 2-(2-Carboxy-4-methylthiazol-5-yl)ethyl phosphate => Thiamin monophosphate. 4-Amino-5-hydroxymethyl-2-methylpyrimidine diphosphate + 2-(2-Carboxy-4-methylthiazol-5-yl)ethyl phosphate <=> Thiamin monophosphate + Diphosphate + CO2 (R10712, EC 2.5.1.3). Catalysed by thiamine-phosphate pyrophosphorylase: thiE (DMR_30760).
6) Thiamin monophosphate => Thiamin diphosphate. ATP + Thiamin monophosphate <=> ADP + Thiamin diphosphate (R00617, EC 2.7.4.16). Catalysed by thiamine-monophosphate kinase: thiL (DMR_18900).

Thiamine salvage pathway, HMP/HET => TMP (module M00899, complete in this genome)
1) 5-(2-Hydroxyethyl)-4-methylthiazole => 4-Methyl-5-(2-phosphooxyethyl)thiazole. ATP + 5-(2-Hydroxyethyl)-4-methylthiazole <=> ADP + 4-Methyl-5-(2-phosphooxyethyl)thiazole (R04448, EC 2.7.1.50). Catalysed by hydroxyethylthiazole kinase: thiM (DMR_30770).
2) New starting compound: 4-Amino-5-hydroxymethyl-2-methylpyrimidine => 4-Amino-2-methyl-5-(phosphooxymethyl)pyrimidine. ATP + 4-Amino-5-hydroxymethyl-2-methylpyrimidine <=> ADP + 4-Amino-2-methyl-5-(phosphooxymethyl)pyrimidine (R03471, EC 2.7.1.49). Catalysed by hydroxymethylpyrimidine/phosphomethylpyrimidine kinase: thiD.
3) 4-Amino-2-methyl-5-(phosphooxymethyl)pyrimidine => 4-Amino-5-hydroxymethyl-2-methylpyrimidine diphosphate. Reaction R04509 (thiD), as in step 4 of module M00896.
4) 4-Amino-5-hydroxymethyl-2-methylpyrimidine diphosphate + 4-Methyl-5-(2-phosphooxyethyl)thiazole => Thiamin monophosphate. 4-Amino-5-hydroxymethyl-2-methylpyrimidine diphosphate + 4-Methyl-5-(2-phosphooxyethyl)thiazole <=> Diphosphate + Thiamin monophosphate (R03223, EC 2.5.1.3). Catalysed by thiamine-phosphate pyrophosphorylase: thiE.

Further reactions
* L-Tyrosine => Iminoglycine. L-Tyrosine + S-Adenosyl-L-methionine + Reduced acceptor <=> Iminoglycine + 4-Cresol + 5'-Deoxyadenosine + L-Methionine + Acceptor (R10246, EC 4.1.99.19). Catalysed by 2-iminoacetate synthase: thiH (DMR_33030).
* Thiamin monophosphate => Thiamine. Thiamin monophosphate + H2O <=> Thiamine + Orthophosphate (R02135, EC 3.1.3.1, 3.1.3.100). Catalysed by alkaline phosphatase: DMR_08520; ribosome biogenesis GTPase / thiamine phosphate phosphatase: engC (DMR_37510).
* Thiamin diphosphate => Thiamin monophosphate. Thiamin diphosphate + H2O <=> Thiamin monophosphate + Orthophosphate (R00615, EC 3.6.1.-). Catalysed by ribosome biogenesis GTPase / thiamine phosphate phosphatase: engC.
* Thiamin diphosphate => Thiamin triphosphate. Thiamin diphosphate + ADP <=> Thiamin triphosphate + AMP (R11319, EC 2.7.4.3). Catalysed by adenylate kinase: adk (DMR_16390).
* D-Glyceraldehyde 3-phosphate + Pyruvate => 1-Deoxy-D-xylulose 5-phosphate. Pyruvate + D-Glyceraldehyde 3-phosphate <=> 1-Deoxy-D-xylulose 5-phosphate + CO2 (R05636, EC 2.2.1.7). Catalysed by 1-deoxy-D-xylulose-5-phosphate synthase: dxs (DMR_24310).
* [Enzyme]-cysteine + L-Cysteine => [Enzyme]-S-sulfanylcysteine. [Enzyme]-cysteine + L-Cysteine <=> [Enzyme]-S-sulfanylcysteine + L-Alanine (R07460, EC 2.8.1.7). Catalysed by cysteine desulfurase: nifS (DMR_17110), nifS (DMR_37100).

Modules complete in this genome
* Thiamine biosynthesis, archaea, AIR (+ NAD+) => TMP/TPP (M00896)
* Thiamine salvage pathway, HMP/HET => TMP (M00899)
